Regulon: Phvul.002G016100 targets
Species: Phaseolus vulgaris
Database: PlantRegMap
Method: promoter motif matches that lie in conserved elements or pass the FunTFBS conservation filter

Targets with a functional binding site (FunTFBS) (25):
Phvul.001G197000 Phvul.002G014200 Phvul.002G032400 Phvul.002G075600 Phvul.002G287300 Phvul.002G310600 Phvul.003G139500 Phvul.003G250100 Phvul.003G264600 Phvul.004G152600 Phvul.005G134000 Phvul.005G135600 Phvul.006G148600 Phvul.007G036700 Phvul.007G100000 Phvul.007G101400 Phvul.008G012200 Phvul.008G087900 Phvul.008G092000 Phvul.008G272600 Phvul.009G045600 Phvul.009G050700 Phvul.009G262700 Phvul.010G019900 Phvul.010G066700

Targets with a motif in a conserved element (71):
Phvul.001G026200, Phvul.001G030800, Phvul.001G035100, Phvul.001G060600, Phvul.001G098300, Phvul.001G103700, Phvul.001G106200, Phvul.001G106900, Phvul.001G212000, Phvul.001G215100, Phvul.001G247300, Phvul.002G004100, Phvul.002G023400, Phvul.002G030100, Phvul.002G060000, Phvul.002G103400, Phvul.002G111200, Phvul.002G126400, Phvul.002G139700, Phvul.002G265500, Phvul.002G275000, Phvul.002G318100, Phvul.003G030700, Phvul.003G068400, Phvul.003G146800,
Phvul.003G174800, Phvul.003G240900, Phvul.004G045300, Phvul.004G069600, Phvul.004G121700, Phvul.004G131400, Phvul.004G148800, Phvul.005G008800, Phvul.005G057700, Phvul.005G123500, Phvul.005G127200, Phvul.005G139300, Phvul.005G146000, Phvul.005G155900, Phvul.005G171000, Phvul.006G077100, Phvul.006G103500, Phvul.006G124600, Phvul.006G196800, Phvul.007G127400, Phvul.007G167500, Phvul.008G058300, Phvul.008G100100, Phvul.008G191000, Phvul.008G247500,
Phvul.008G286400, Phvul.009G091100, Phvul.009G106200, Phvul.009G116100, Phvul.009G122600, Phvul.009G162500, Phvul.009G184100, Phvul.009G184300, Phvul.009G245000, Phvul.010G010300, Phvul.010G100500, Phvul.011G014500, Phvul.011G015500, Phvul.011G019800, Phvul.011G035100, Phvul.011G053900, Phvul.011G054000, Phvul.011G064200, Phvul.011G066900, Phvul.011G120600, Phvul.011G121000
